Clusters of the STRING functional association network
Organism: Lechevalieria fradiae

Mixed, incl. Transcription factor WhiB, and Deoxyribonuclease activity: SDF39376.1 (Transcription elongation factor, GreA/GreB family); SDF45203.1 (Protein of unknown function DUF20); SDF59703.1 (Hypothetical protein); SDF60073.1 (Protein of unknown function); whiB-3 (WhiB family transcriptional regulator, redox-sensing transcriptional r); SDF98689.1 (Hypothetical protein); SDG26789.1 (PDZ domain-containing protein); SDG26813.1 (Putative hydrolase); SDG27043.1 (Protein of unknown function); SDG32149.1 (Helix-turn-helix domain-containing protein); SDG31733.1 (Protein of unknown function); whiB-6 (WhiB family transcriptional regulator, redox-sensing transcriptional r); SDG44709.1 (MerR HTH family regulatory protein); SDG71768.1 (Protein of unknown function DUF20); SDG77187.1 (Hypothetical protein); xseA (Exodeoxyribonuclease VII large subunit); SDG77217.1 (Hypothetical protein); xseB (Exodeoxyribonuclease VII small subunit); SDG79451.1 (Dolichyl-phosphate-mannose-protein mannosyltransferase); SDG75693.1 (Hypothetical protein); SDG86988.1 (Protein of unknown function); SDH12616.1 (Protein of unknown function); SDH14121.1 (Protein of unknown function); SDH14172.1 (Protein of unknown function); whiB-8 (WhiB family transcriptional regulator, redox-sensing transcriptional r); SDH24493.1 (Predicted phosphohydrolase, MPP superfamily); SDH35979.1 (Protein of unknown function); SDH35466.1 (Peroxiredoxin); SDH35489.1 (Protein of unknown function); SDH56534.1 (Predicted nucleic acid-binding protein, contains Zn-ribbon domain (inc)
Mixed, incl. Transcription factor WhiB, and AI-2E family transporter: SDF39376.1 (Transcription elongation factor, GreA/GreB family); SDF45203.1 (Protein of unknown function DUF20); SDF59703.1 (Hypothetical protein); SDF60073.1 (Protein of unknown function); whiB-3 (WhiB family transcriptional regulator, redox-sensing transcriptional r); SDF98689.1 (Hypothetical protein); SDG26789.1 (PDZ domain-containing protein); SDG26813.1 (Putative hydrolase); SDG27043.1 (Protein of unknown function); SDG32149.1 (Helix-turn-helix domain-containing protein); SDG31733.1 (Protein of unknown function); whiB-6 (WhiB family transcriptional regulator, redox-sensing transcriptional r); SDG44709.1 (MerR HTH family regulatory protein); SDG71768.1 (Protein of unknown function DUF20); SDG79451.1 (Dolichyl-phosphate-mannose-protein mannosyltransferase); SDG75693.1 (Hypothetical protein); SDG86988.1 (Protein of unknown function); SDH12616.1 (Protein of unknown function); SDH14121.1 (Protein of unknown function); SDH14172.1 (Protein of unknown function); whiB-8 (WhiB family transcriptional regulator, redox-sensing transcriptional r); SDH24493.1 (Predicted phosphohydrolase, MPP superfamily); SDH35979.1 (Protein of unknown function); SDH56534.1 (Predicted nucleic acid-binding protein, contains Zn-ribbon domain (inc)
Mixed, incl. Transcription factor WhiB, and Lon protease: SDF39376.1 (Transcription elongation factor, GreA/GreB family); SDF59703.1 (Hypothetical protein); whiB-3 (WhiB family transcriptional regulator, redox-sensing transcriptional r); SDF98689.1 (Hypothetical protein); SDG26789.1 (PDZ domain-containing protein); SDG26813.1 (Putative hydrolase); SDG27043.1 (Protein of unknown function); SDG32149.1 (Helix-turn-helix domain-containing protein); SDG31733.1 (Protein of unknown function); whiB-6 (WhiB family transcriptional regulator, redox-sensing transcriptional r); SDG44709.1 (MerR HTH family regulatory protein); SDG79451.1 (Dolichyl-phosphate-mannose-protein mannosyltransferase); SDG86988.1 (Protein of unknown function); SDH12616.1 (Protein of unknown function); SDH14121.1 (Protein of unknown function); SDH14172.1 (Protein of unknown function); whiB-8 (WhiB family transcriptional regulator, redox-sensing transcriptional r); SDH24493.1 (Predicted phosphohydrolase, MPP superfamily); SDH35979.1 (Protein of unknown function)
Mostly uncharacterized, incl. Protein glycosylation, and tRNA endonuclease-like domain superfamily: SDF59703.1 (Hypothetical protein); whiB-3 (WhiB family transcriptional regulator, redox-sensing transcriptional r); SDF98689.1 (Hypothetical protein); SDG27043.1 (Protein of unknown function); SDG32149.1 (Helix-turn-helix domain-containing protein); SDG31733.1 (Protein of unknown function); SDG44709.1 (MerR HTH family regulatory protein); SDG79451.1 (Dolichyl-phosphate-mannose-protein mannosyltransferase); SDG86988.1 (Protein of unknown function); SDH12616.1 (Protein of unknown function); SDH14121.1 (Protein of unknown function); SDH14172.1 (Protein of unknown function); SDH24493.1 (Predicted phosphohydrolase, MPP superfamily); SDH35979.1 (Protein of unknown function)
Mixed, incl. tRNA endonuclease-like domain superfamily, and Transcription factor WhiB: SDF59703.1 (Hypothetical protein); whiB-3 (WhiB family transcriptional regulator, redox-sensing transcriptional r); SDF98689.1 (Hypothetical protein); SDG32149.1 (Helix-turn-helix domain-containing protein); SDG44709.1 (MerR HTH family regulatory protein); SDH14121.1 (Protein of unknown function); SDH14172.1 (Protein of unknown function)
Mixed, incl. Protein glycosylation, and Lipid A metabolic process: SDG31733.1 (Protein of unknown function); SDG79451.1 (Dolichyl-phosphate-mannose-protein mannosyltransferase); SDG86988.1 (Protein of unknown function); SDH24493.1 (Predicted phosphohydrolase, MPP superfamily); SDH35979.1 (Protein of unknown function)
Mixed, incl. Response to metal ion, and N-terminal half of MaoC dehydratase: SDF31399.1 (Hypothetical protein); SDF65077.1 (Acyl dehydratase); SDF65110.1 (MaoC like domain-containing protein); SDG27069.1 (Uncharacterized membrane protein YckC, RDD family); SDG77463.1 (PhoH-like ATPase); SDG93261.1 (Lsr2 protein); SDG99156.1 (Protein of unknown function); SDG99181.1 (LytR cell envelope-related transcriptional attenuator); SDH00235.1 (Helicase conserved C-terminal domain-containing protein); SDH11859.1 (Hypothetical protein); rbpA-2 (RNA polymerase-binding protein); SDH22377.1 (Lsr2 protein); SDH35703.1 (DNA-binding transcriptional regulator, PucR family)
DNA protection, and N-terminal half of MaoC dehydratase: SDF65077.1 (Acyl dehydratase); SDF65110.1 (MaoC like domain-containing protein); SDG93261.1 (Lsr2 protein); SDH22377.1 (Lsr2 protein); SDH35703.1 (DNA-binding transcriptional regulator, PucR family)
Mixed, incl. Response to copper ion, and Helicase conserved C-terminal domain: SDF31399.1 (Hypothetical protein); SDG27069.1 (Uncharacterized membrane protein YckC, RDD family); SDG99156.1 (Protein of unknown function); SDG99181.1 (LytR cell envelope-related transcriptional attenuator); SDH00235.1 (Helicase conserved C-terminal domain-containing protein); SDH11859.1 (Hypothetical protein)
Mixed, incl. Glycerate kinase, and 3-hydroxyisobutyrate dehydrogenase-like, NAD-binding domain: SDF56535.1 (3-hydroxyisobutyrate dehydrogenase); SDH10920.1 (Predicted oxidoreductase); SDH10932.1 (Methyltransferase domain-containing protein); SDH10953.1 (Protein of unknown function); SDH10962.1 (Glycerate kinase)
Mixed, incl. Proteasome, and TAT protein transport complex: SDF32726.1 (Proteasome accessory factor A); pup (Prokaryotic ubiquitin-like protein Pup); prcB (Proteasome beta subunit); prcA (Proteasome alpha subunit); pafA (Proteasome accessory factor A); SDF32967.1 (Proteasome accessory factor B); SDF32990.1 (Proteasome accessory factor C); SDF33009.1 (Hypothetical protein); tatA (Sec-independent protein translocase protein TatA); tatC (Sec-independent protein translocase protein TatC); SDF33131.1 (ATP-dependent RNA helicase HelY); SDF33160.1 (Protein of unknown function); SDF33196.1 (Predicted acetyltransferase); SDF34634.1 (Hypothetical protein); arc (Proteasome-associated ATPase); SDF94655.1 (Putative serine protease PepD); tatB (Sec-independent protein translocase protein TatB); SDG76028.1 (Serine protease, S1-C subfamily, contains C-terminal PDZ domain); SDG90755.1 (Hypothetical protein); SDG90774.1 (Hypothetical protein); SDH14217.1 (Hypothetical protein); SDH14234.1 (Protein of unknown function); SDH14248.1 (Trk system potassium uptake protein TrkA); SDH14276.1 (Trk system potassium uptake protein TrkA); SDH14286.1 (Amino acid transporter); SDH43324.1 (Protein of unknown function)
Mixed, incl. Proteasome, and TAT protein transport complex: SDF32726.1 (Proteasome accessory factor A); pup (Prokaryotic ubiquitin-like protein Pup); prcB (Proteasome beta subunit); prcA (Proteasome alpha subunit); pafA (Proteasome accessory factor A); SDF32967.1 (Proteasome accessory factor B); SDF32990.1 (Proteasome accessory factor C); SDF33009.1 (Hypothetical protein); tatA (Sec-independent protein translocase protein TatA); tatC (Sec-independent protein translocase protein TatC); SDF33131.1 (ATP-dependent RNA helicase HelY); SDF33160.1 (Protein of unknown function); SDF33196.1 (Predicted acetyltransferase); SDF34634.1 (Hypothetical protein); arc (Proteasome-associated ATPase); SDF94655.1 (Putative serine protease PepD); tatB (Sec-independent protein translocase protein TatB); SDG76028.1 (Serine protease, S1-C subfamily, contains C-terminal PDZ domain); SDH43324.1 (Protein of unknown function)
Proteasomal protein catabolic process, and Peptidase S1C: SDF32726.1 (Proteasome accessory factor A); pup (Prokaryotic ubiquitin-like protein Pup); prcB (Proteasome beta subunit); prcA (Proteasome alpha subunit); pafA (Proteasome accessory factor A); SDF34634.1 (Hypothetical protein); arc (Proteasome-associated ATPase); SDF94655.1 (Putative serine protease PepD); SDG76028.1 (Serine protease, S1-C subfamily, contains C-terminal PDZ domain); SDH43324.1 (Protein of unknown function)
Proteasomal protein catabolic process: SDF32726.1 (Proteasome accessory factor A); pup (Prokaryotic ubiquitin-like protein Pup); prcB (Proteasome beta subunit); prcA (Proteasome alpha subunit); arc (Proteasome-associated ATPase)
TAT protein transport complex, and Proteasome: SDF32967.1 (Proteasome accessory factor B); SDF32990.1 (Proteasome accessory factor C); SDF33009.1 (Hypothetical protein); tatA (Sec-independent protein translocase protein TatA); tatC (Sec-independent protein translocase protein TatC); tatB (Sec-independent protein translocase protein TatB)
Potassium transport, and Protein of unknown function (DUF3159): SDH14217.1 (Hypothetical protein); SDH14234.1 (Protein of unknown function); SDH14248.1 (Trk system potassium uptake protein TrkA); SDH14276.1 (Trk system potassium uptake protein TrkA); SDH14286.1 (Amino acid transporter)
Zinc-binding dehydrogenase, and Enoyl-(Acyl carrier protein) reductase: SDF44063.1 (NADPH2:quinone reductase); SDF88743.1 (NADPH2:quinone reductase); SDG61212.1 (NADPH:quinone reductase); SDG84026.1 (NAD(P)-dependent dehydrogenase, short-chain alcohol dehydrogenase fami); SDH23803.1 (Short chain dehydrogenase); SDH38619.1 (NADPH:quinone reductase); SDH62292.1 (Hypothetical protein)
Mixed, incl. Geranylgeranyl reductase family, and Tetracyclin repressor-like MT0489/Rv0472c, C-terminal domain: SDF61831.1 (Cys-tRNA(Pro) deacylase, prolyl-tRNA editing enzyme YbaK/EbsC); SDF63742.1 (Hypothetical protein); SDF63763.1 (Geranylgeranyl reductase family); SDG79027.1 (Transcriptional regulator, TetR family); SDG79038.1 (Hypothetical protein)
Mixed, incl. Thioredoxin, and Protein of unknown function DUF3558: SDF64158.1 (Chloramphenicol-sensitive protein RarD); SDF98418.1 (Protein of unknown function); SDF99011.1 (Protein of unknown function); SDF99029.1 (Hypothetical protein); SDG38613.1 (Putative thioredoxin); SDG38634.1 (Hypothetical protein); SDG38655.1 (Uncharacterized protein, MTH1187 family)
Mixed, incl. Lipoprotein metabolic process, and Methionine synthase domain: SDF36706.1 (Dolichol-phosphate mannosyltransferase); SDF36716.1 (MerR HTH family regulatory protein); SDF36737.1 (Hypothetical protein); SDF36758.1 (TspO and MBR related proteins); lgt (Prolipoprotein diacylglyceryl transferase); whiB-2 (WhiB family transcriptional regulator, redox-sensing transcriptional r); SDF73683.1 (MerR HTH family regulatory protein); SDG30304.1 (Hypothetical protein); SDG30332.1 (Hypothetical protein); lnt (Apolipoprotein N-acyltransferase); lspA-2 (Signal peptidase II); SDH26015.1 (CubicO group peptidase, beta-lactamase class C family)
Lipoprotein metabolic process, and Aspartyl protease: SDF36706.1 (Dolichol-phosphate mannosyltransferase); lgt (Prolipoprotein diacylglyceryl transferase); lnt (Apolipoprotein N-acyltransferase); lspA-2 (Signal peptidase II); SDH26015.1 (CubicO group peptidase, beta-lactamase class C family)
Mixed, incl. tRNA threonylcarbamoyladenosine modification, and Alkaline phosphatase PhoX: SDF54916.1 (DNA processing protein); SDF54944.1 (Haloacid dehalogenase superfamily, subfamily IA, variant 3 with third ); SDF54970.1 (Predicted arabinose efflux permease, MFS family); SDF54994.1 (Hypothetical protein); SDF55023.1 (Hypothetical protein); SDF67198.1 (TIGR03083 family protein); SDF67240.1 (Pimeloyl-ACP methyl ester carboxylesterase); SDF67258.1 (tRNA threonylcarbamoyladenosine biosynthesis protein TsaE); SDF67277.1 (Hypothetical protein); SDF67301.1 (tRNA threonylcarbamoyl adenosine modification protein YeaZ); SDF67322.1 (Ribosomal-protein-alanine N-acetyltransferase); tsaD (N6-L-threonylcarbamoyladenine synthase); SDF93234.1 (L-amino acid N-acyltransferase YncA); SDF93245.1 (Probable phosphoglycerate mutase); SDF93267.1 (Hypothetical protein); SDF98045.1 (tRNA threonylcarbamoyl adenosine modification protein, Sua5/YciO/YrdC/); SDG08239.1 (tRNA threonylcarbamoyl adenosine modification protein, Sua5/YciO/YrdC/); SDG08255.1 (Threonine dehydrogenase); SDH01574.1 (Hypothetical protein); SDH01593.1 (Amino acid transporter); SDH37017.1 (Hypothetical protein); SDH37066.1 (Acetyltransferase (GNAT) domain-containing protein)
Mixed, incl. tRNA threonylcarbamoyladenosine modification, and Telomere recombination: SDF67198.1 (TIGR03083 family protein); SDF67240.1 (Pimeloyl-ACP methyl ester carboxylesterase); SDF67258.1 (tRNA threonylcarbamoyladenosine biosynthesis protein TsaE); SDF67277.1 (Hypothetical protein); SDF67301.1 (tRNA threonylcarbamoyl adenosine modification protein YeaZ); SDF67322.1 (Ribosomal-protein-alanine N-acetyltransferase); tsaD (N6-L-threonylcarbamoyladenine synthase); SDF93234.1 (L-amino acid N-acyltransferase YncA); SDF93245.1 (Probable phosphoglycerate mutase); SDF93267.1 (Hypothetical protein); SDF98045.1 (tRNA threonylcarbamoyl adenosine modification protein, Sua5/YciO/YrdC/); SDG08239.1 (tRNA threonylcarbamoyl adenosine modification protein, Sua5/YciO/YrdC/); SDG08255.1 (Threonine dehydrogenase); SDH37017.1 (Hypothetical protein); SDH37066.1 (Acetyltransferase (GNAT) domain-containing protein)
Mixed, incl. tRNA threonylcarbamoyladenosine modification, and Telomere recombination: SDF67198.1 (TIGR03083 family protein); SDF67240.1 (Pimeloyl-ACP methyl ester carboxylesterase); SDF67258.1 (tRNA threonylcarbamoyladenosine biosynthesis protein TsaE); SDF67277.1 (Hypothetical protein); SDF67301.1 (tRNA threonylcarbamoyl adenosine modification protein YeaZ); SDF67322.1 (Ribosomal-protein-alanine N-acetyltransferase); tsaD (N6-L-threonylcarbamoyladenine synthase); SDF98045.1 (tRNA threonylcarbamoyl adenosine modification protein, Sua5/YciO/YrdC/); SDG08239.1 (tRNA threonylcarbamoyl adenosine modification protein, Sua5/YciO/YrdC/); SDG08255.1 (Threonine dehydrogenase)
tRNA threonylcarbamoyladenosine modification, and Telomere recombination: SDF67258.1 (tRNA threonylcarbamoyladenosine biosynthesis protein TsaE); SDF67301.1 (tRNA threonylcarbamoyl adenosine modification protein YeaZ); SDF67322.1 (Ribosomal-protein-alanine N-acetyltransferase); tsaD (N6-L-threonylcarbamoyladenine synthase); SDF98045.1 (tRNA threonylcarbamoyl adenosine modification protein, Sua5/YciO/YrdC/)
Alkaline phosphatase PhoX, and DNA recombination-mediator protein A: SDF54916.1 (DNA processing protein); SDF54944.1 (Haloacid dehalogenase superfamily, subfamily IA, variant 3 with third ); SDF54970.1 (Predicted arabinose efflux permease, MFS family); SDF54994.1 (Hypothetical protein); SDF55023.1 (Hypothetical protein)
Pentose phosphate pathway, and Glycolytic process: SDF30419.1 (Ribulose-phosphate 3-epimerase); SDF37340.1 (Ribokinase); SDF38041.1 (1-phosphofructokinase/tagatose 6-phosphate kinase); SDF38072.1 (Fructose-bisphosphate aldolase, class II); SDF57988.1 (Sugar or nucleoside kinase, ribokinase family); SDF58336.1 (Fructose-bisphosphate aldolase); gpmA (2,3-bisphosphoglycerate-dependent phosphoglycerate mutase); SDF77298.1 (2-dehydro-3-deoxyphosphogluconate aldolase / (4S)-4-hydroxy-2-oxogluta); SDF88810.1 (Ribose-phosphate pyrophosphokinase); SDG24601.1 (1-phosphofructokinase); SDG19006.1 (Ribose 5-phosphate isomerase B); SDG30436.1 (Transketolase); SDG30447.1 (Transketolase); SDG38854.1 (Mannose-6-phosphate isomerase); xylA (Xylose isomerase); xylB (Xylulokinase); araA (L-arabinose isomerase); SDG60062.1 (L-ribulose-5-phosphate 4-epimerase); araB (L-ribulokinase); tal (Transaldolase); SDG77247.1 (Fructose-1,6-bisphosphatase II); eno (Enolase); prs-2 (Ribose-phosphate pyrophosphokinase); SDG83560.1 (Pyruvate kinase); SDG94095.1 (6-phosphogluconate dehydrogenase); SDG94171.1 (Pyruvate kinase); SDG90443.1 (2-dehydro-3-deoxygluconokinase); SDH01719.1 (Fructokinase); SDH14009.1 (Sugar kinase of the NBD/HSP70 family, may contain an N-terminal HTH do); pfp (6-phosphofructokinase 1); SDH12325.1 (2-dehydro-3-deoxyphosphogluconate aldolase / (4S)-4-hydroxy-2-oxogluta); edd (6-phosphogluconate dehydratase); SDH19761.1 (Glyceraldehyde 3-phosphate dehydrogenase); pgk (Phosphoglycerate kinase); tpiA (Triosephosphate isomerase); pgl (6-phosphogluconolactonase); SDH20113.1 (Glucose-6-phosphate dehydrogenase assembly protein OpcA); zwf (Glucose-6-phosphate 1-dehydrogenase); SDH20155.1 (Glucose-6-phosphate isomerase); tal-2 (Transaldolase); SDH20189.1 (Transketolase); SDH24766.1 (Gluconokinase); SDH31449.1 (Transketolase); SDH31474.1 (Transketolase); SDH46482.1 (Ribulose-5-phosphate 4-epimerase/Fuculose-1-phosphate aldolase); SDH48557.1 (Fructose-bisphosphate aldolase, class II); SDH60962.1 (Glyceraldehyde 3-phosphate dehydrogenase); SDH63474.1 (Threonine 3-dehydrogenase)
Pentose phosphate pathway, and Glycolysis: SDF30419.1 (Ribulose-phosphate 3-epimerase); SDF37340.1 (Ribokinase); SDF38041.1 (1-phosphofructokinase/tagatose 6-phosphate kinase); SDF38072.1 (Fructose-bisphosphate aldolase, class II); SDF57988.1 (Sugar or nucleoside kinase, ribokinase family); SDF58336.1 (Fructose-bisphosphate aldolase); gpmA (2,3-bisphosphoglycerate-dependent phosphoglycerate mutase); SDF77298.1 (2-dehydro-3-deoxyphosphogluconate aldolase / (4S)-4-hydroxy-2-oxogluta); SDF88810.1 (Ribose-phosphate pyrophosphokinase); SDG24601.1 (1-phosphofructokinase); SDG19006.1 (Ribose 5-phosphate isomerase B); SDG30436.1 (Transketolase); SDG30447.1 (Transketolase); SDG38854.1 (Mannose-6-phosphate isomerase); tal (Transaldolase); SDG77247.1 (Fructose-1,6-bisphosphatase II); eno (Enolase); prs-2 (Ribose-phosphate pyrophosphokinase); SDG83560.1 (Pyruvate kinase); SDG94095.1 (6-phosphogluconate dehydrogenase); SDG94171.1 (Pyruvate kinase); SDH01719.1 (Fructokinase); SDH14009.1 (Sugar kinase of the NBD/HSP70 family, may contain an N-terminal HTH do); pfp (6-phosphofructokinase 1); SDH19761.1 (Glyceraldehyde 3-phosphate dehydrogenase); pgk (Phosphoglycerate kinase); tpiA (Triosephosphate isomerase); pgl (6-phosphogluconolactonase); SDH20113.1 (Glucose-6-phosphate dehydrogenase assembly protein OpcA); zwf (Glucose-6-phosphate 1-dehydrogenase); SDH20155.1 (Glucose-6-phosphate isomerase); tal-2 (Transaldolase); SDH20189.1 (Transketolase); SDH31449.1 (Transketolase); SDH31474.1 (Transketolase); SDH48557.1 (Fructose-bisphosphate aldolase, class II); SDH60962.1 (Glyceraldehyde 3-phosphate dehydrogenase)
Pentose phosphate pathway, and Glycolysis: SDF30419.1 (Ribulose-phosphate 3-epimerase); SDF37340.1 (Ribokinase); SDF57988.1 (Sugar or nucleoside kinase, ribokinase family); SDF58336.1 (Fructose-bisphosphate aldolase); gpmA (2,3-bisphosphoglycerate-dependent phosphoglycerate mutase); SDF77298.1 (2-dehydro-3-deoxyphosphogluconate aldolase / (4S)-4-hydroxy-2-oxogluta); SDF88810.1 (Ribose-phosphate pyrophosphokinase); SDG19006.1 (Ribose 5-phosphate isomerase B); SDG30436.1 (Transketolase); SDG30447.1 (Transketolase); tal (Transaldolase); eno (Enolase); prs-2 (Ribose-phosphate pyrophosphokinase); SDG83560.1 (Pyruvate kinase); SDG94095.1 (6-phosphogluconate dehydrogenase); SDG94171.1 (Pyruvate kinase); SDH19761.1 (Glyceraldehyde 3-phosphate dehydrogenase); pgk (Phosphoglycerate kinase); tpiA (Triosephosphate isomerase); pgl (6-phosphogluconolactonase); SDH20113.1 (Glucose-6-phosphate dehydrogenase assembly protein OpcA); zwf (Glucose-6-phosphate 1-dehydrogenase); SDH20155.1 (Glucose-6-phosphate isomerase); tal-2 (Transaldolase); SDH20189.1 (Transketolase); SDH31449.1 (Transketolase); SDH31474.1 (Transketolase); SDH48557.1 (Fructose-bisphosphate aldolase, class II); SDH60962.1 (Glyceraldehyde 3-phosphate dehydrogenase)
Glycolysis, and Pentose-phosphate shunt: SDF58336.1 (Fructose-bisphosphate aldolase); gpmA (2,3-bisphosphoglycerate-dependent phosphoglycerate mutase); SDF77298.1 (2-dehydro-3-deoxyphosphogluconate aldolase / (4S)-4-hydroxy-2-oxogluta); tal (Transaldolase); eno (Enolase); SDG83560.1 (Pyruvate kinase); SDG94095.1 (6-phosphogluconate dehydrogenase); SDG94171.1 (Pyruvate kinase); SDH19761.1 (Glyceraldehyde 3-phosphate dehydrogenase); pgk (Phosphoglycerate kinase); tpiA (Triosephosphate isomerase); pgl (6-phosphogluconolactonase); SDH20113.1 (Glucose-6-phosphate dehydrogenase assembly protein OpcA); zwf (Glucose-6-phosphate 1-dehydrogenase); SDH20155.1 (Glucose-6-phosphate isomerase); tal-2 (Transaldolase); SDH20189.1 (Transketolase); SDH48557.1 (Fructose-bisphosphate aldolase, class II); SDH60962.1 (Glyceraldehyde 3-phosphate dehydrogenase)
Glycolysis, and Glyceraldehyde-3-phosphate dehydrogenase, type I: SDF58336.1 (Fructose-bisphosphate aldolase); gpmA (2,3-bisphosphoglycerate-dependent phosphoglycerate mutase); eno (Enolase); SDG83560.1 (Pyruvate kinase); SDG94171.1 (Pyruvate kinase); SDH19761.1 (Glyceraldehyde 3-phosphate dehydrogenase); pgk (Phosphoglycerate kinase); tpiA (Triosephosphate isomerase); SDH48557.1 (Fructose-bisphosphate aldolase, class II); SDH60962.1 (Glyceraldehyde 3-phosphate dehydrogenase)
Glycolysis: SDF58336.1 (Fructose-bisphosphate aldolase); eno (Enolase); SDH19761.1 (Glyceraldehyde 3-phosphate dehydrogenase); pgk (Phosphoglycerate kinase); tpiA (Triosephosphate isomerase)
Pentose-phosphate shunt, and Gluconeogenesis: pgl (6-phosphogluconolactonase); SDH20113.1 (Glucose-6-phosphate dehydrogenase assembly protein OpcA); zwf (Glucose-6-phosphate 1-dehydrogenase); SDH20155.1 (Glucose-6-phosphate isomerase); tal-2 (Transaldolase); SDH20189.1 (Transketolase)
Pentose phosphate pathway: SDF30419.1 (Ribulose-phosphate 3-epimerase); SDF37340.1 (Ribokinase); SDF57988.1 (Sugar or nucleoside kinase, ribokinase family); SDF88810.1 (Ribose-phosphate pyrophosphokinase); SDG19006.1 (Ribose 5-phosphate isomerase B); SDG30436.1 (Transketolase); SDG30447.1 (Transketolase); prs-2 (Ribose-phosphate pyrophosphokinase); SDH31449.1 (Transketolase); SDH31474.1 (Transketolase)
Transketolase, N-terminal, and Transketolase, C-terminal domain: SDF30419.1 (Ribulose-phosphate 3-epimerase); SDG30436.1 (Transketolase); SDG30447.1 (Transketolase); SDH31449.1 (Transketolase); SDH31474.1 (Transketolase)
Mixed, incl. Phosphotransferase system, mannose-type IIA component, and Nodulation protein N-like: SDG85241.1 (3-oxoacyl-[acyl-carrier protein] reductase); SDG85264.1 (Acyl dehydratase); SDG85204.1 (NADPH2:quinone reductase); SDG85225.1 (NADP-dependent 3-hydroxy acid dehydrogenase YdfG); SDH20337.1 (NADPH2:quinone reductase)
Phosphofructokinase activity, and Sugar-phosphatase activity: SDF38041.1 (1-phosphofructokinase/tagatose 6-phosphate kinase); SDF38072.1 (Fructose-bisphosphate aldolase, class II); SDG24601.1 (1-phosphofructokinase); SDG77247.1 (Fructose-1,6-bisphosphatase II); pfp (6-phosphofructokinase 1)
Pentose catabolic process, and Xylose metabolism: xylA (Xylose isomerase); xylB (Xylulokinase); araA (L-arabinose isomerase); SDG60062.1 (L-ribulose-5-phosphate 4-epimerase); araB (L-ribulokinase); SDH24766.1 (Gluconokinase); SDH46482.1 (Ribulose-5-phosphate 4-epimerase/Fuculose-1-phosphate aldolase); SDH63474.1 (Threonine 3-dehydrogenase)
